Geraniol degradation in Planktothrix rubescens
Subsystem of Planktothrix_rubescens_NIVA-CYA_407_net_KBase_model (jackmeersman/ComputationalBiologyResearch), a genome-scale metabolic model of Planktothrix rubescens. It holds 3 reactions and 1 gene.
The model file names no subsystems; reactions are grouped by the subsystem or pathway that their identifiers have in BiGG, VMH, KEGG or MetaCyc, so a group may be only a fragment of its pathway.

1. rxn07875, EC 1.2.1.-, 1.2.1.86
   H2O + NAD + Geranial <-> NADH + 2 H+ + Geranic acid  (cytosol_0)
   Genes: kb|g.208432.CDS.2978

2. rxn07876, EC 1.2.1.-
   H2O + NAD + (R)-(+)-Citronellal <-> NADH + 2 H+ + Citronellate  (cytosol_0)
   Genes: kb|g.208432.CDS.2978

3. rxn07885, EC 1.2.1.-
   H2O + NAD + (S)-(-)-Citronellal <-> NADH + 2 H+ + Citronellate  (cytosol_0)
   Genes: kb|g.208432.CDS.2978